Organism: Sphingomonas jinjuensis. Proteins placed by automatic annotation (unreviewed entries).

Member: acyl phosphate:glycerol-3-phosphate acyltransferase (EC 2.3.1.275). Genes: plsY (GGQ80_000527, A0A840F814)
  an acyl phosphate + sn-glycerol 3-phosphate = a 1-acyl-sn-glycero-3-phosphate + phosphate [RHEA:34075]
Member: phosphate acyltransferase (EC 2.3.1.274). Genes: plsX (GGQ80_000035, A0A840F2W6)
  a fatty acyl-[ACP] + phosphate = an acyl phosphate + holo-[ACP] [RHEA:42292]

Pathway: phospholipid metabolism (lipid metabolism) in Sphingomonas jinjuensis.
